Fatty acid biosynthesis - Pseudolactococcus carnosus
KEGG pathway lcar00061
Organism: Pseudolactococcus carnosus (Prokaryotes > Bacteria > Bacilli > Pseudolactococcus)
Genes are placed on KEGG's reference pathway by orthology. The organism may not use every step.
Class: Metabolism > Lipid metabolism

[Fatty acid biosynthesis, elongation (module M00083, complete in this genome)]
1) Acetyl-[acyl-carrier protein] + Malonyl-[acyl-carrier protein] => Acetoacetyl-[acp]. Acetyl-[acyl-carrier protein] + Malonyl-[acyl-carrier protein] <=> Acetoacetyl-[acp] + CO2 + Acyl-carrier protein (R04355, EC 2.3.1.179). Catalysed by 3-oxoacyl-[acyl-carrier-protein] synthase II: BHS00_06815.
2) Acetoacetyl-[acp] <=> (3R)-3-Hydroxybutanoyl-[acyl-carrier protein]. (3R)-3-Hydroxybutanoyl-[acyl-carrier protein] + NADP+ <=> Acetoacetyl-[acp] + NADPH + H+ (R04533, EC 1.1.1.100). Catalysed by 3-oxoacyl-[acyl-carrier protein] reductase: BHS00_01105, BHS00_06820.
3) (3R)-3-Hydroxybutanoyl-[acyl-carrier protein] <=> But-2-enoyl-[acyl-carrier protein]. (3R)-3-Hydroxybutanoyl-[acyl-carrier protein] <=> But-2-enoyl-[acyl-carrier protein] + H2O (R04428, EC 4.2.1.59). Catalysed by 3-hydroxyacyl-[acyl-carrier-protein] dehydratase: BHS00_06805.
4) But-2-enoyl-[acyl-carrier protein] <=> Butyryl-[acp]. Butyryl-[acp] + NAD+ <=> But-2-enoyl-[acyl-carrier protein] + NADH + H+ (R04429, EC 1.3.1.9). Catalysed by enoyl-[acyl-carrier protein] reductase II: BHS00_06830.
5) Butyryl-[acp] + Malonyl-[acyl-carrier protein] => 3-Oxohexanoyl-[acp]. Butyryl-[acp] + Malonyl-[acyl-carrier protein] <=> 3-Oxohexanoyl-[acp] + CO2 + Acyl-carrier protein (R04952, EC 2.3.1.179). Catalysed by 3-oxoacyl-[acyl-carrier-protein] synthase II: BHS00_06815.
6) 3-Oxohexanoyl-[acp] <=> (3R)-3-Hydroxyhexanoyl-[acyl-carrier protein]. (3R)-3-Hydroxyhexanoyl-[acyl-carrier protein] + NADP+ <=> 3-Oxohexanoyl-[acp] + NADPH + H+ (R04953, EC 1.1.1.100). Catalysed by 3-oxoacyl-[acyl-carrier protein] reductase: BHS00_01105, BHS00_06820.
7) (3R)-3-Hydroxyhexanoyl-[acyl-carrier protein] <=> trans-Hex-2-enoyl-[acp]. (3R)-3-Hydroxyhexanoyl-[acyl-carrier protein] <=> trans-Hex-2-enoyl-[acp] + H2O (R04954, EC 4.2.1.59). Catalysed by 3-hydroxyacyl-[acyl-carrier-protein] dehydratase: BHS00_06805.
8) trans-Hex-2-enoyl-[acp] <=> Hexanoyl-[acp]. Hexanoyl-[acp] + NAD+ <=> trans-Hex-2-enoyl-[acp] + NADH + H+ (R04955, EC 1.3.1.9). Catalysed by enoyl-[acyl-carrier protein] reductase II: BHS00_06830.
9) Hexanoyl-[acp] + Malonyl-[acyl-carrier protein] => 3-Oxooctanoyl-[acp]. Hexanoyl-[acp] + Malonyl-[acyl-carrier protein] <=> 3-Oxooctanoyl-[acp] + CO2 + Acyl-carrier protein (R04957, EC 2.3.1.179). Catalysed by 3-oxoacyl-[acyl-carrier-protein] synthase II: BHS00_06815.
10) 3-Oxooctanoyl-[acp] <=> (3R)-3-Hydroxyoctanoyl-[acyl-carrier protein]. (3R)-3-Hydroxyoctanoyl-[acyl-carrier protein] + NADP+ <=> 3-Oxooctanoyl-[acp] + NADPH + H+ (R04536, EC 1.1.1.100). Catalysed by 3-oxoacyl-[acyl-carrier protein] reductase: BHS00_01105, BHS00_06820.
11) (3R)-3-Hydroxyoctanoyl-[acyl-carrier protein] <=> trans-Oct-2-enoyl-[acp]. (3R)-3-Hydroxyoctanoyl-[acyl-carrier protein] <=> trans-Oct-2-enoyl-[acp] + H2O (R04537, EC 4.2.1.59). Catalysed by 3-hydroxyacyl-[acyl-carrier-protein] dehydratase: BHS00_06805.
12) trans-Oct-2-enoyl-[acp] <=> Octanoyl-[acp]. Octanoyl-[acp] + NAD+ <=> trans-Oct-2-enoyl-[acp] + NADH + H+ (R04958, EC 1.3.1.9). Catalysed by enoyl-[acyl-carrier protein] reductase II: BHS00_06830.
13) Octanoyl-[acp] + Malonyl-[acyl-carrier protein] => 3-Oxodecanoyl-[acp]. Octanoyl-[acp] + Malonyl-[acyl-carrier protein] <=> 3-Oxodecanoyl-[acp] + CO2 + Acyl-carrier protein (R04960, EC 2.3.1.179). Catalysed by 3-oxoacyl-[acyl-carrier-protein] synthase II: BHS00_06815.
14) 3-Oxodecanoyl-[acp] <=> (3R)-3-Hydroxydecanoyl-[acyl-carrier protein]. (3R)-3-Hydroxydecanoyl-[acyl-carrier protein] + NADP+ <=> 3-Oxodecanoyl-[acp] + NADPH (R04534, EC 1.1.1.100). Catalysed by 3-oxoacyl-[acyl-carrier protein] reductase: BHS00_01105, BHS00_06820.
15) (3R)-3-Hydroxydecanoyl-[acyl-carrier protein] <=> trans-Dec-2-enoyl-[acp]. (3R)-3-Hydroxydecanoyl-[acyl-carrier protein] <=> trans-Dec-2-enoyl-[acp] + H2O (R04535, EC 4.2.1.59). Catalysed by 3-hydroxyacyl-[acyl-carrier-protein] dehydratase: BHS00_06805.
16) trans-Dec-2-enoyl-[acp] <=> Decanoyl-[acp]. Decanoyl-[acp] + NAD+ <=> trans-Dec-2-enoyl-[acp] + NADH + H+ (R04961, EC 1.3.1.9). Catalysed by enoyl-[acyl-carrier protein] reductase II: BHS00_06830.
17) Decanoyl-[acp] + Malonyl-[acyl-carrier protein] => 3-Oxododecanoyl-[acp]. Decanoyl-[acp] + Malonyl-[acyl-carrier protein] <=> 3-Oxododecanoyl-[acp] + CO2 + Acyl-carrier protein (R04963, EC 2.3.1.179). Catalysed by 3-oxoacyl-[acyl-carrier-protein] synthase II: BHS00_06815.
18) 3-Oxododecanoyl-[acp] <=> (3R)-3-Hydroxydodecanoyl-[acyl-carrier protein]. (3R)-3-Hydroxydodecanoyl-[acyl-carrier protein] + NADP+ <=> 3-Oxododecanoyl-[acp] + NADPH + H+ (R04964, EC 1.1.1.100). Catalysed by 3-oxoacyl-[acyl-carrier protein] reductase: BHS00_01105, BHS00_06820.
19) (3R)-3-Hydroxydodecanoyl-[acyl-carrier protein] <=> trans-Dodec-2-enoyl-[acp]. (3R)-3-Hydroxydodecanoyl-[acyl-carrier protein] <=> trans-Dodec-2-enoyl-[acp] + H2O (R04965, EC 4.2.1.59). Catalysed by 3-hydroxyacyl-[acyl-carrier-protein] dehydratase: BHS00_06805.
20) trans-Dodec-2-enoyl-[acp] <=> Dodecanoyl-[acyl-carrier protein]. Dodecanoyl-[acyl-carrier protein] + NAD+ <=> trans-Dodec-2-enoyl-[acp] + NADH + H+ (R04724, EC 1.3.1.9). Catalysed by enoyl-[acyl-carrier protein] reductase II: BHS00_06830.
21) Dodecanoyl-[acyl-carrier protein] + Malonyl-[acyl-carrier protein] => 3-Oxotetradecanoyl-[acp]. Dodecanoyl-[acyl-carrier protein] + Malonyl-[acyl-carrier protein] <=> 3-Oxotetradecanoyl-[acp] + CO2 + Acyl-carrier protein (R04726, EC 2.3.1.179). Catalysed by 3-oxoacyl-[acyl-carrier-protein] synthase II: BHS00_06815.
22) 3-Oxotetradecanoyl-[acp] <=> (3R)-3-Hydroxytetradecanoyl-[acyl-carrier protein]. (3R)-3-Hydroxytetradecanoyl-[acyl-carrier protein] + NADP+ <=> 3-Oxotetradecanoyl-[acp] + NADPH + H+ (R04566, EC 1.1.1.100). Catalysed by 3-oxoacyl-[acyl-carrier protein] reductase: BHS00_01105, BHS00_06820.
23) (3R)-3-Hydroxytetradecanoyl-[acyl-carrier protein] <=> trans-Tetradec-2-enoyl-[acp]. (3R)-3-Hydroxytetradecanoyl-[acyl-carrier protein] <=> trans-Tetradec-2-enoyl-[acp] + H2O (R04568, EC 4.2.1.59). Catalysed by 3-hydroxyacyl-[acyl-carrier-protein] dehydratase: BHS00_06805.
24) trans-Tetradec-2-enoyl-[acp] <=> Tetradecanoyl-[acp]. Tetradecanoyl-[acp] + NAD+ <=> trans-Tetradec-2-enoyl-[acp] + NADH + H+ (R04966, EC 1.3.1.9). Catalysed by enoyl-[acyl-carrier protein] reductase II: BHS00_06830.
25) Tetradecanoyl-[acp] + Malonyl-[acyl-carrier protein] => 3-Oxohexadecanoyl-[acp]. Tetradecanoyl-[acp] + Malonyl-[acyl-carrier protein] <=> 3-Oxohexadecanoyl-[acp] + CO2 + Acyl-carrier protein (R04968, EC 2.3.1.179). Catalysed by 3-oxoacyl-[acyl-carrier-protein] synthase II: BHS00_06815.
26) 3-Oxohexadecanoyl-[acp] <=> (3R)-3-Hydroxypalmitoyl-[acyl-carrier protein]. (3R)-3-Hydroxypalmitoyl-[acyl-carrier protein] + NADP+ <=> 3-Oxohexadecanoyl-[acp] + NADPH + H+ (R04543, EC 1.1.1.100). Catalysed by 3-oxoacyl-[acyl-carrier protein] reductase: BHS00_01105, BHS00_06820.
27) (3R)-3-Hydroxypalmitoyl-[acyl-carrier protein] <=> trans-Hexadec-2-enoyl-[acp]. (3R)-3-Hydroxypalmitoyl-[acyl-carrier protein] <=> trans-Hexadec-2-enoyl-[acp] + H2O (R04544, EC 4.2.1.59). Catalysed by 3-hydroxyacyl-[acyl-carrier-protein] dehydratase: BHS00_06805.
28) trans-Hexadec-2-enoyl-[acp] <=> Hexadecanoyl-[acp]. Hexadecanoyl-[acp] + NAD+ <=> trans-Hexadec-2-enoyl-[acp] + NADH + H+ (R04969, EC 1.3.1.9). Catalysed by enoyl-[acyl-carrier protein] reductase II: BHS00_06830.

[Fatty acid biosynthesis, initiation (module M00082, complete in this genome)]
1) Acetyl-CoA <=> Malonyl-CoA. ATP + Acetyl-CoA + HCO3- <=> ADP + Orthophosphate + Malonyl-CoA (R00742, EC 6.4.1.2). Catalysed by acetyl-CoA carboxylase, biotin carboxylase subunit: BHS00_06800; acetyl-CoA carboxylase carboxyl transferase subunit alpha: BHS00_06790; acetyl-CoA carboxylase carboxyl transferase subunit beta: BHS00_06795; acetyl-CoA carboxylase biotin carboxyl carrier protein: BHS00_06810.
2) Malonyl-CoA => Malonyl-[acyl-carrier protein]. Malonyl-CoA + Acyl-carrier protein <=> CoA + Malonyl-[acyl-carrier protein] (R01626, EC 2.3.1.39). Catalysed by [acyl-carrier-protein] S-malonyltransferase: BHS00_06825.
3) From the substrate of step 1: Acetyl-CoA => Acetyl-[acyl-carrier protein]. Reaction R01624. No gene is listed for this step.
4) Acetyl-[acyl-carrier protein] + Malonyl-[acyl-carrier protein] => Acetoacetyl-[acp]. Reaction R04355 (BHS00_06815), as in step 1 of module M00083.
- Alternative to steps 3-4: Acetyl-CoA + Malonyl-[acyl-carrier protein] => Acetoacetyl-[acp]. Acetyl-CoA + Malonyl-[acyl-carrier protein] <=> Acetoacetyl-[acp] + CoA + CO2 (R10707, EC 2.3.1.180). Catalysed by 3-oxoacyl-[acyl-carrier-protein] synthase III: BHS00_06840.

[Further reactions]
- Acyl-[acyl-carrier protein] + Malonyl-[acyl-carrier protein] => 3-Oxoacyl-[acyl-carrier protein]. Acyl-[acyl-carrier protein] + Malonyl-[acyl-carrier protein] <=> 3-Oxoacyl-[acyl-carrier protein] + CO2 + Acyl-carrier protein (R02768, EC 2.3.1.179). Catalysed by 3-oxoacyl-[acyl-carrier-protein] synthase II: BHS00_06815.
- 3-Oxoacyl-[acyl-carrier protein] <=> (3R)-3-Hydroxyacyl-[acyl-carrier protein]. (3R)-3-Hydroxyacyl-[acyl-carrier protein] + NADP+ <=> 3-Oxoacyl-[acyl-carrier protein] + NADPH + H+ (R02767, EC 1.1.1.100). Catalysed by 3-oxoacyl-[acyl-carrier protein] reductase: BHS00_01105, BHS00_06820.
- (3R)-3-Hydroxyacyl-[acyl-carrier protein] <=> trans-2,3-Dehydroacyl-[acyl-carrier protein]. (3R)-3-Hydroxyacyl-[acyl-carrier protein] <=> trans-2,3-Dehydroacyl-[acyl-carrier protein] + H2O (R10208, EC 4.2.1.59). Catalysed by 3-hydroxyacyl-[acyl-carrier-protein] dehydratase: BHS00_06805.
- trans-2,3-Dehydroacyl-[acyl-carrier protein] <=> Acyl-[acyl-carrier protein]. Acyl-[acyl-carrier protein] + NAD+ <=> trans-2,3-Dehydroacyl-[acyl-carrier protein] + NADH + H+ (R01403, EC 1.3.1.9). Catalysed by enoyl-[acyl-carrier protein] reductase II: BHS00_06830.
- Hexadecanoyl-[acp] + Malonyl-[acyl-carrier protein] => 3-Oxostearoyl-[acp]. Hexadecanoyl-[acp] + Malonyl-[acyl-carrier protein] <=> 3-Oxostearoyl-[acp] + Acyl-carrier protein + CO2 (R07762, EC 2.3.1.179). Catalysed by 3-oxoacyl-[acyl-carrier-protein] synthase II: BHS00_06815.
- 3-Oxostearoyl-[acp] <=> (3R)-3-Hydroxyoctadecanoyl-[acyl-carrier protein]. 3-Oxostearoyl-[acp] + NADPH + H+ <=> (3R)-3-Hydroxyoctadecanoyl-[acyl-carrier protein] + NADP+ (R07763, EC 1.1.1.100). Catalysed by 3-oxoacyl-[acyl-carrier protein] reductase: BHS00_01105, BHS00_06820.
- (3R)-3-Hydroxyoctadecanoyl-[acyl-carrier protein] <=> (2E)-Octadecenoyl-[acp]. (3R)-3-Hydroxyoctadecanoyl-[acyl-carrier protein] <=> (2E)-Octadecenoyl-[acp] + H2O (R07764, EC 2.3.1.-, 4.2.1.-). Catalysed by 3-hydroxyacyl-[acyl-carrier-protein] dehydratase: BHS00_06805.
- (2E)-Octadecenoyl-[acp] <=> Octadecanoyl-[acyl-carrier protein]. (2E)-Octadecenoyl-[acp] + NADH + H+ <=> Octadecanoyl-[acyl-carrier protein] + NAD+ (R07765, EC 1.3.1.9). Catalysed by enoyl-[acyl-carrier protein] reductase II: BHS00_06830.

[Other genes on the map]
- BHS00_06835: acyl carrier protein [K02078]
- BHS00_10150: acyl carrier protein [K02078]

[Modules complete in this genome]
- Fatty acid biosynthesis, initiation (M00082)
- Fatty acid biosynthesis, elongation (M00083)
